Organism: Ureibacillus endophyticus. Proteins placed by automatic annotation (unreviewed entries).

Sub-pathway: D-alanine from L-alanine
Step 1 of 1: alanine racemase (EC 5.1.1.1). Genes: alr (D8M03_02755, A0A494ZAB5)
  L-alanine = D-alanine [RHEA:20249]

Pathway: D-alanine biosynthesis (amino-acid biosynthesis) in Ureibacillus endophyticus.
